Protein processing in endoplasmic reticulum - Sinorhizobium garamanticum
KEGG pathway egi04141
Organism: Sinorhizobium garamanticum (Prokaryotes > Bacteria > Alphaproteobacteria > Sinorhizobium)
Derived from the reference map by orthology, which does not show that the pathway is active here.
Class: Genetic Information Processing > Folding, sorting and degradation

## Genes
- PZN02_002066: CDC48 family AAA ATPase [K13525]
- htpG (PZN02_004050): molecular chaperone HtpG [K04079]
- PZN02_004828: Hsp20/alpha crystallin family protein [K13993]
